A KEGG organism pathway
Organism: Eurytemora carolleeae (Eukaryotes > Animals > other Arthropods > Crustaceans)
Derived from the reference map by orthology, which does not show that the pathway is active here.

Reactions
* 1-Methylxanthine => 1-Methyluric acid. 1-Methylxanthine + H2O + Oxygen <=> 1-Methyluric acid + Hydrogen peroxide (R07942, EC 1.17.3.2). Catalysed by xanthine dehydrogenase/oxidase: 111706059, 111707581, 111710914, 111711437, 111711542, 111711549, ry (111715053).
* 1,3,7-Trimethyluric acid => 3,6,8-Trimethylallantoin. 1,3,7-Trimethyluric acid + Oxygen + 2 H2O <=> 3,6,8-Trimethylallantoin + CO2 + Hydrogen peroxide (R07981, EC 1.7.3.3). Catalysed by urate oxidase: Uro (111718131).
* 1,7-Dimethylxanthine => 1,7-Dimethyluric acid. 1,7-Dimethylxanthine + Oxygen + H2O <=> 1,7-Dimethyluric acid + Hydrogen peroxide (R07977, EC 1.17.3.2). Catalysed by xanthine dehydrogenase/oxidase: 111706059, 111707581, 111710914, 111711437, 111711542, 111711549, ry.
* Theobromine => 3,7-Dimethyluric acid. Theobromine + H2O + Oxygen <=> 3,7-Dimethyluric acid + Hydrogen peroxide (R07978, EC 1.17.3.2). Catalysed by xanthine dehydrogenase/oxidase: 111706059, 111707581, 111710914, 111711437, 111711542, 111711549, ry.
* 7-Methylxanthine => 7-Methyluric acid. 7-Methylxanthine + Oxygen + H2O <=> 7-Methyluric acid + Hydrogen peroxide (R07979, EC 1.17.3.2). Catalysed by xanthine dehydrogenase/oxidase: 111706059, 111707581, 111710914, 111711437, 111711542, 111711549, ry.

Name of this pathway: Caffeine metabolism - Eurytemora carolleeae
KEGG pathway eaf00232
Class: Metabolism > Biosynthesis of other secondary metabolites
